Central Metabolism in Prauserella rugosa NRRL B 2295
Subsystem of EMBL GEMs Prauserella rugosa NRRL B 2295, a genome-scale metabolic model of Prauserella rugosa NRRL B 2295. It holds 5 reactions and 12 genes.
The model file names no subsystems; reactions are grouped by the subsystem or pathway that their identifiers have in BiGG, VMH, KEGG or MetaCyc, so a group may be only a fragment of its pathway.

1. Isobutyryl-CoA mutase, EC 5.4.99.13
   Butanoyl-CoA <-> Isobutyryl-CoA  (cytosol)
   Genes: WP_030531194.1 and WP_030531197.1

2. Inositol 2-dehydrogenase, EC 1.1.1.18
   Myo-Inositol + NAD+ -> H+ + NADH + 2-Inosose  (cytosol)
   Genes: WP_030533235.1 or WP_030533584.1 or WP_030534558.1

3. 3-oxoacid CoA-transferase (Succinyl-CoA: acetoacetate), EC 2.8.3.5
   Acetoacetate + Succinyl-CoA -> Acetoacetyl-CoA + Succinate  (cytosol)
   Genes: WP_030533020.1 or (WP_030534029.1 and WP_030534030.1)

4. Fumarate reductase / succinate dehydrogenase (irreversible) (periplasmic, membrane potential dissipating)
   Menaquinone 8 [cytosol] + Succinate [cytosol] + 2 H+ [periplasm] -> Fumarate [cytosol] + 2 H+ [cytosol] + Menaquinol 8 [cytosol]
   Genes: WP_030533773.1 and WP_030533774.1 and WP_084705989.1

5. Pyruvate,phosphate dikinase., EC 2.7.9.1
   ATP + Phosphate + Pyruvate -> AMP + H+ + Phosphoenolpyruvate + Diphosphate  (cytosol)
   Genes: WP_084706049.1

Genes: WP_030533773.1, WP_030533774.1, WP_084705989.1, WP_030531194.1, WP_030531197.1, WP_030533235.1, WP_030533584.1, WP_030534558.1, WP_030533020.1, WP_030534029.1, WP_030534030.1, WP_084706049.1